Chondroitin sulfate biosynthesis in Oriolus oriolus

Class: Glycan metabolism. Proteins placed by automatic annotation (unreviewed entries).

Member: protein xylosyltransferase (EC 2.4.2.26). Genes: Xylt2 (ORIORI_R07709, A0A7L1PFK1), Xylt1 (ORIORI_R03606, A0A7L1Q6V2)
  L-seryl-[protein] + UDP-alpha-D-xylose = 3-O-(beta-D-xylosyl)-L-seryl-[protein] + UDP + H(+) [RHEA:50192]
